# Biosynthesis of siderophore group nonribosomal peptides - Pectobacterium peruviense
KEGG pathway ppeu01053
Organism: Pectobacterium peruviense (Prokaryotes > Bacteria > Enterobacteria > Pectobacterium)
Genes are placed on KEGG's reference pathway by orthology. The organism may not use every step.
Class: Metabolism > Metabolism of terpenoids and polyketides

Reactions
  Chorismate <=> Isochorismate (R01717, EC 5.4.4.2). Catalysed by isochorismate synthase: DUT67_19450; menaquinone-specific isochorismate synthase: menF (DUT67_16210).
  Isochorismate => (2S,3S)-2,3-Dihydro-2,3-dihydroxybenzoate. Isochorismate + H2O <=> (2S,3S)-2,3-Dihydro-2,3-dihydroxybenzoate + Pyruvate (R03037, EC 3.3.2.1). Catalysed by bifunctional isochorismate lyase / aryl carrier protein: DUT67_19440.
  (2S,3S)-2,3-Dihydro-2,3-dihydroxybenzoate => 2,3-Dihydroxybenzoate. (2S,3S)-2,3-Dihydro-2,3-dihydroxybenzoate + NAD+ <=> 2,3-Dihydroxybenzoate + NADH + H+ (R01505, EC 1.3.1.28). Catalysed by 2,3-dihydro-2,3-dihydroxybenzoate dehydrogenase: dhbA (DUT67_19430).
  2,3-Dihydroxybenzoate => Enterochelin. 6 ATP + 3 2,3-Dihydroxybenzoate + 3 L-Serine <=> Enterochelin + 6 AMP + 6 Diphosphate (R07644, EC 6.3.2.14). Catalysed by bifunctional isochorismate lyase / aryl carrier protein: DUT67_19440; enterobactin synthetase component D / holo-[acyl-carrier protein] synthase: DUT67_19465; 2,3-dihydroxybenzoate---[aryl-carrier protein] ligase: DUT67_19445.
